Organism: Ramlibacter agri. Proteins placed by automatic annotation (unreviewed entries).

Sub-pathway: D-ribose 5-phosphate from beta-D-ribopyranose
Step 2 of 2: ribokinase (EC 2.7.1.15). Genes: rbsK (HHL11_25995, A0A848H8B4)
  D-ribose + ATP = D-ribose 5-phosphate + ADP + H(+) [RHEA:13697]

Pathway: D-ribose degradation (carbohydrate metabolism) in Ramlibacter agri.
